A KEGG organism pathway
Organism: Gorilla gorilla gorilla (western lowland gorilla) (Eukaryotes > Animals > Mammals > Primates)
Projected from a reference pathway through KEGG orthologs, so not all of it need apply to this organism.

## Interactions and regulation (reference wiring, genes placed by orthology)
PRNP changes state to PRNP.
PRNP binds NCAM1/NCAM2 and LAMC1.
PRNP activates STIP1 and FYN.
PRNP indirectly activates SOD1.
PRNP indirectly inhibits BAX.
STIP1 activates 3',5'-Cyclic AMP.
3',5'-Cyclic AMP activates PRKACG/PRKACB.
PRNP binds HSPA5.
Calcium cation activates PPP3CA group (PPP3CA, PPP3CC, PPP3CB, PPP3R2, PPP3R1).
PPP3CA group activates BAD by dephosphorylation.
PRNP inhibits HSPA5.
PRNP indirectly activates RYR1/RYR2/RYR3 and ITPR1/ITPR2/ITPR3.
HSPA5 inhibits EIF2AK3.
EIF2AK3 activates EIF2S1.
EIF2S1 activates ATF4.
ATF4 induces expression of DDIT3.
101137790 [CASP12] activates CASP3.
PRNP inhibits CACNA1B group (CACNA1B, CACNA1C, CACNA1D, CACNA1F, CACNA1S).
PRNP inhibits the complex of PSMA6 group (PSMA6, PSMA2, PSMA4, PSMA8, PSMA7, PSMA5, PSMA1, PSMA3, PSMB6, PSMB7, PSMB3, PSMB2, PSMB5, PSMB1, PSMB4, 109028113 [PSMA5]) + PSMC2 group (PSMC2, PSMC1, PSMC4, PSMC6, PSMC3, PSMC5, PSMD2, PSMD1, PSMD3, PSMD9, PSMD12, PSMD11, PSMD6, PSMD7, PSMD13, PSMD4, PSMD14, PSMD8, ADRM1, SEM1, 109026848 [SHFM1]).
APAF1 activates CASP9.
CASP9 activates CASP3.
CYCS group (CYCS, 101126237 [CYC], 101152462 [CYC], 101129170 [CYC], 109025909 [CYC], 109027916 [CYC], 115932158 [CYC]) activates CASP9.
PRNP changes state to PRNP.
PRNP changes state to PRNP.
PRNP indirectly activates NOTCH1.
PRNP activates CAV1/CAV2/CAV3.
CAV1/CAV2/CAV3 activates FYN.
FYN activates PIK3CA group (PIK3CA, PIK3CD, PIK3CB, PIK3R1, PIK3R2, PIK3R3).
PIK3CA group activates PRKCD.
PRKCD activates the complex of CYBB + CYBA + NCF1 + NCF2 + RAC1/RAC2 + NCF4.
The complex of CYBB + CYBA + NCF1 + NCF2 + RAC1/RAC2 + NCF4 activates MAPK1/MAPK3.
The complex of CYBB + CYBA + NCF1 + NCF2 + RAC1/RAC2 + NCF4 activates Hydrogen peroxide/Superoxide.
MAPK1/MAPK3 activates CREB1 group (CREB1, ATF2, ATF4, CREB3L2, CREB3, CREB3L1, CREB3L4, CREB5, ATF6B).
CREB1 group induces expression of EGR1.
EGR1 induces expression of CCL5.
PRNP activates GSK3B and CSNK2A2/CSNK2A1/CSNK2B.
CSNK2A2/CSNK2A1/CSNK2B inhibits KIF5A group (KIF5A, KIF5B, KIF5C, KLC2, KLC3, KLC4, KLC1) by phosphorylation.
GSK3B inhibits KIF5A group by phosphorylation.

## Genes
PRNP (101135304): major prion protein [K05634]
NCAM1 (101149455): neural cell adhesion molecule 1 isoform X19 [K06491]
NCAM2 (101124856): neural cell adhesion molecule 2 isoform X3 [K06491]
LAMC1 (101132251): laminin subunit gamma-1 [K05635]
SOD1 (101127142): superoxide dismutase [Cu-Zn] [K04565; EC 1.15.1.1]
STIP1 (101146109): stress-induced-phosphoprotein 1 [K09553]
PRKACG (101151469): cAMP-dependent protein kinase catalytic subunit gamma [K04345; EC 2.7.11.11]
PRKACB (101134260): cAMP-dependent protein kinase catalytic subunit beta isoform X1 [K04345; EC 2.7.11.11]
BAX (101152769): apoptosis regulator BAX isoform X3 [K02159]
FYN (101143006): tyrosine-protein kinase Fyn isoform X1 [K05703; EC 2.7.10.2]
GRIN1 (101146203): glutamate receptor ionotropic, NMDA 1 isoform X1 [K05208]
GRIN2A (101124569): glutamate receptor ionotropic, NMDA 2A isoform X2 [K05209]
GRIN2B (101127573): glutamate receptor ionotropic, NMDA 2B [K05210]
GRIN2C (101146970): glutamate receptor ionotropic, NMDA 2C [K05211]
GRIN2D (101128942): glutamate receptor ionotropic, NMDA 2D [K05212]
GRIN3A (101144498): glutamate receptor ionotropic, NMDA 3A [K05213]
GRIN3B (101127983): glutamate receptor ionotropic, NMDA 3B [K05214]
CACNA1B (101123776): voltage-dependent N-type calcium channel subunit alpha-1B [K04849]
CACNA1C (101134060): voltage-dependent L-type calcium channel subunit alpha-1C isoform X1 [K04850]
CACNA1D (101140987): voltage-dependent L-type calcium channel subunit alpha-1D [K04851]
CACNA1F (101131714): voltage-dependent L-type calcium channel subunit alpha-1F isoform X1 [K04853]
CACNA1S (101150507): voltage-dependent L-type calcium channel subunit alpha-1S [K04857]
HSPA5 (101125975): endoplasmic reticulum chaperone BiP [K09490; EC 5.6.1.10]
EIF2AK3 (101147776): eukaryotic translation initiation factor 2-alpha kinase 3 [K08860; EC 2.7.11.1]
EIF2S1 (101129388): eukaryotic translation initiation factor 2 subunit 1 [K03237]
ATF4 (101139584): cyclic AMP-dependent transcription factor ATF-4 [K04374]
DDIT3 (101140706): DNA damage-inducible transcript 3 protein isoform X1 [K04452]
RYR1 (101143735): ryanodine receptor 1 [K04961]
RYR2 (101152456): ryanodine receptor 2 isoform X1 [K04962]
RYR3 (101140612): ryanodine receptor 3 [K04963]
ITPR1 (101151145): inositol 1,4,5-trisphosphate receptor type 1 isoform X1 [K04958]
ITPR2 (101151502): inositol 1,4,5-trisphosphate receptor type 2 [K04959]
ITPR3 (101124725): inositol 1,4,5-trisphosphate receptor type 3 isoform X6 [K04960]
101137790: inactive caspase-12 isoform X1 [K04741; EC 3.4.22.-]
PPP3CA (101144930): serine/threonine-protein phosphatase 2B catalytic subunit alpha isoform isoform X1 [K04348; EC 3.1.3.16]
PPP3CC (101146305): serine/threonine-protein phosphatase 2B catalytic subunit gamma isoform isoform X1 [K04348; EC 3.1.3.16]
PPP3CB (101132713): serine/threonine-protein phosphatase 2B catalytic subunit beta isoform isoform X1 [K04348; EC 3.1.3.16]
PPP3R2 (101144871): calcineurin subunit [K06268]
PPP3R1 (115933538): calcineurin subunit [K06268]
BAD (101151128): bcl2-associated agonist of cell death [K02158]
VDAC1 (101127243): voltage-dependent anion-selective channel protein 1 isoform X1 [K05862]
VDAC2 (101148105): voltage-dependent anion-selective channel protein 2 [K15040]
VDAC3 (101142297): voltage-dependent anion-selective channel protein 3 isoform X2 [K15041]
SLC25A4 (101132025): ADP/ATP translocase 1 [K05863]
SLC25A31 (101143704): ADP/ATP translocase 4 isoform X2 [K05863]
SLC25A5 (101138376): ADP/ATP translocase 2 [K05863]
PPIF (101128634): LOW QUALITY PROTEIN: peptidyl-prolyl cis-trans isomerase F, mitochondrial [K09565; EC 5.2.1.8]
115932634: peptidyl-prolyl cis-trans isomerase F [K09565; EC 5.2.1.8]
APAF1 (101135722): apoptotic protease-activating factor 1 isoform X1 [K02084]
CYCS (101135431): cytochrome c [K08738]
101126237: LOW QUALITY PROTEIN: cytochrome c 2-like [K08738]
101152462: cytochrome c-like [K08738]
101129170: cytochrome c-like [K08738]
109025909: cytochrome c [K08738]
109027916: cytochrome c-like [K08738]
115932158: cytochrome c-like [K08738]
CASP9 (101130414): caspase-9 isoform X1 [K04399; EC 3.4.22.62]
CASP3 (101126742): caspase-3 isoform X1 [K02187; EC 3.4.22.56]
MCU (109028462): calcium uniporter protein, mitochondrial [K20858]
ND1 (6742683): NADH dehydrogenase subunit 1 [K03878; EC 7.1.1.2]
ND2 (6742677): NADH dehydrogenase subunit 2 [K03879; EC 7.1.1.2]
ND3 (6742686): NADH dehydrogenase subunit 3 [K03880; EC 7.1.1.2]
ND4 (6742687): NADH dehydrogenase subunit 4 [K03881; EC 7.1.1.2]
ND4L (6742685): NADH dehydrogenase subunit 4L [K03882; EC 7.1.1.2]
ND5 (6742681): NADH dehydrogenase subunit 5 [K03883; EC 7.1.1.2]
ND6 (6742680): NADH dehydrogenase subunit 6 [K03884; EC 7.1.1.2]
NDUFV1 (101142811): NADH dehydrogenase [ubiquinone] flavoprotein 1, mitochondrial [K03942; EC 7.1.1.2]
NDUFV2 (101146734): NADH dehydrogenase [ubiquinone] flavoprotein 2, mitochondrial [K03943; EC 7.1.1.2]
115930449: LOW QUALITY PROTEIN: NADH dehydrogenase [ubiquinone] flavoprotein 2 [K03943; EC 7.1.1.2]
NDUFV3 (101147133): NADH dehydrogenase [ubiquinone] flavoprotein 3, mitochondrial isoform X1 [K03944]
NDUFA1 (101144612): NADH dehydrogenase [ubiquinone] 1 alpha subcomplex subunit 1 [K03945]
NDUFA2 (101147705): NADH dehydrogenase [ubiquinone] 1 alpha subcomplex subunit 2 [K03946]
COXFA4 (101124353): cytochrome c oxidase subunit NDUFA4 [K03948]
101139475: cytochrome c oxidase subunit NDUFA4-like [K03948]
NDUFA5 (101148914): NADH dehydrogenase [ubiquinone] 1 alpha subcomplex subunit 5 [K03949]
NDUFA6 (101135077): NADH dehydrogenase [ubiquinone] 1 alpha subcomplex subunit 6 [K03950]
NDUFA7 (101132047): NADH dehydrogenase [ubiquinone] 1 alpha subcomplex subunit 7 [K03951]
NDUFA8 (115936016): LOW QUALITY PROTEIN: NADH dehydrogenase [ubiquinone] 1 alpha subcomplex subunit 8 [K03952]
NDUFA9 (101144771): NADH dehydrogenase [ubiquinone] 1 alpha subcomplex subunit 9, mitochondrial [K03953]
NDUFA10 (101146483): NADH dehydrogenase [ubiquinone] 1 alpha subcomplex subunit 10, mitochondrial [K03954]
NDUFAB1 (101140479): acyl carrier protein, mitochondrial [K03955]
NDUFA11 (101123984): NADH dehydrogenase [ubiquinone] 1 alpha subcomplex subunit 11 isoform X1 [K03956]
NDUFA12 (101148753): NADH dehydrogenase [ubiquinone] 1 alpha subcomplex subunit 12 [K11352]
NDUFA13 (101124593): NADH dehydrogenase [ubiquinone] 1 alpha subcomplex subunit 13 [K11353]
NDUFB1 (101132014): NADH dehydrogenase [ubiquinone] 1 beta subcomplex subunit 1 isoform X1 [K03957]
NDUFB2 (109025103): NADH dehydrogenase [ubiquinone] 1 beta subcomplex subunit 2, mitochondrial [K03958]
NDUFB3 (101132493): NADH dehydrogenase [ubiquinone] 1 beta subcomplex subunit 3 [K03959]
NDUFB4 (101129506): NADH dehydrogenase [ubiquinone] 1 beta subcomplex subunit 4 [K03960]
NDUFB5 (101148993): NADH dehydrogenase [ubiquinone] 1 beta subcomplex subunit 5, mitochondrial [K03961]
NDUFB6 (101133566): NADH dehydrogenase [ubiquinone] 1 beta subcomplex subunit 6 [K03962]
NDUFB7 (115931649): NADH dehydrogenase [ubiquinone] 1 beta subcomplex subunit 7 [K03963]
NDUFB8 (101140954): NADH dehydrogenase [ubiquinone] 1 beta subcomplex subunit 8, mitochondrial [K03964]
NDUFB9 (101125598): NADH dehydrogenase [ubiquinone] 1 beta subcomplex subunit 9 [K03965]
NDUFB10 (101130361): NADH dehydrogenase [ubiquinone] 1 beta subcomplex subunit 10 [K03966]
NDUFB11 (101130165): NADH dehydrogenase [ubiquinone] 1 beta subcomplex subunit 11, mitochondrial [K11351]
NDUFS1 (101139264): NADH-ubiquinone oxidoreductase 75 kDa subunit, mitochondrial [K03934; EC 7.1.1.2]
NDUFS2 (101153768): NADH dehydrogenase [ubiquinone] iron-sulfur protein 2, mitochondrial [K03935; EC 7.1.1.2]
NDUFS3 (101133932): NADH dehydrogenase [ubiquinone] iron-sulfur protein 3, mitochondrial [K03936; EC 7.1.1.2]
NDUFS4 (101125075): NADH dehydrogenase [ubiquinone] iron-sulfur protein 4, mitochondrial [K03937]
101146625: NADH dehydrogenase [ubiquinone] iron-sulfur protein 5-like [K03938]
NDUFS5 (101141794): NADH dehydrogenase [ubiquinone] iron-sulfur protein 5 [K03938]
NDUFS6 (101151434): NADH dehydrogenase [ubiquinone] iron-sulfur protein 6, mitochondrial [K03939]
NDUFS7 (101149494): NADH dehydrogenase [ubiquinone] iron-sulfur protein 7, mitochondrial [K03940; EC 7.1.1.2]
NDUFS8 (101148614): NADH dehydrogenase [ubiquinone] iron-sulfur protein 8, mitochondrial precursor [K03941; EC 7.1.1.2]
NDUFC1 (101134553): NADH dehydrogenase [ubiquinone] 1 subunit C1, mitochondrial [K03967]
NDUFC2 (101142450): NADH dehydrogenase [ubiquinone] 1 subunit C2 [K03968]
SDHA (101141874): succinate dehydrogenase [ubiquinone] flavoprotein subunit, mitochondrial [K00234; EC 1.3.5.1]
101124208: uncharacterized protein LOC101124208 isoform X1 [K00234; EC 1.3.5.1]
SDHB (101131972): succinate dehydrogenase [ubiquinone] iron-sulfur subunit, mitochondrial [K00235; EC 1.3.5.1]
SDHC (101127794): succinate dehydrogenase cytochrome b560 subunit, mitochondrial isoform X1 [K00236]
SDHD (109028866): succinate dehydrogenase [ubiquinone] cytochrome b small subunit, mitochondrial isoform X1 [K00237]
101151822: succinate dehydrogenase [ubiquinone] cytochrome b small subunit [K00237]
UQCRFS1 (101131106): cytochrome b-c1 complex subunit Rieske [K00411; EC 7.1.1.8]
CYTB (6742684): cytochrome b [K00412]
CYC1 (101133451): cytochrome c1 [K00413]
UQCRC1 (101150911): cytochrome b-c1 complex subunit 1 [K00414]
UQCRC2 (101130739): cytochrome b-c1 complex subunit 2 [K00415]
UQCRH (101132095): cytochrome b-c1 complex subunit 6 [K00416]
UQCRHL (101132458): cytochrome b-c1 complex subunit 6 [K00416]
UQCRB (101127528): cytochrome b-c1 complex subunit 7 isoform X1 [K00417]
UQCRQ (101144095): cytochrome b-c1 complex subunit 8 [K00418]
UQCR10 (101132438): cytochrome b-c1 complex subunit 9 isoform X1 [K00419]
UQCR11 (101152996): cytochrome b-c1 complex subunit 10 [K00420]
COX3 (6742679): cytochrome c oxidase subunit III [K02262]
COX1 (6742689): cytochrome c oxidase subunit I [K02256; EC 7.1.1.9]
COX2 (6742682): cytochrome c oxidase subunit II [K02261]
COX4I1 (101151536): cytochrome c oxidase subunit 4 isoform 1 [K02263]
COX4I2 (101141650): cytochrome c oxidase subunit 4 isoform 2 [K02263]
101135385: LOW QUALITY PROTEIN: cytochrome c oxidase subunit 4 isoform 1 [K02263]
COX5A (101134792): cytochrome c oxidase subunit 5A [K02264]
COX5B (101138406): cytochrome c oxidase subunit 5B [K02265]
COX6A2 (101131208): cytochrome c oxidase subunit 6A2 [K02266]
101133285: cytochrome c oxidase subunit 6A1 [K02266]
COX6A1 (101131776): cytochrome c oxidase subunit 6A1 [K02266]
COX6B2 (101140152): cytochrome c oxidase subunit 6B2 isoform X2 [K02267]
COX6B1 (101139203): cytochrome c oxidase subunit 6B1 [K02267]
COX6C (101144243): cytochrome c oxidase subunit 6C [K02268]
COX7A1 (101129299): cytochrome c oxidase subunit 7A1 [K02270]
COX7A2L (101144032): cytochrome c oxidase subunit 7A-related protein [K02270]
COX7A2 (101148899): cytochrome c oxidase subunit 7A2 [K02270]
115934363: putative cytochrome c oxidase subunit 7A3 [K02270]
COX7B (101147253): cytochrome c oxidase subunit 7B [K02271]
COX7B2 (101133386): cytochrome c oxidase subunit 7B2 [K02271]
109024487: cytochrome c oxidase subunit 7B [K02271]
COX7C (101133649): cytochrome c oxidase subunit 7C [K02272]
COX8A (101144277): cytochrome c oxidase subunit 8A [K02273]
101140105: cytochrome c oxidase subunit 8C [K02273]
ATP5F1A (101128101): ATP synthase subunit alpha, mitochondrial isoform X1 [K02132]
ATP5F1B (101151032): ATP synthase subunit beta, mitochondrial [K02133; EC 7.1.2.2]
ATP5F1C (101133917): ATP synthase subunit gamma, mitochondrial isoform X1 [K02136]
ATP5F1D (101146631): ATP synthase subunit delta, mitochondrial [K02134]
ATP5F1E (109029312): ATP synthase subunit epsilon-like protein, mitochondrial [K02135]
ATP5F1E (115931706): ATP synthase subunit epsilon, mitochondrial [K02135]
ATP6 (6742688): ATP synthase F0 subunit 6 [K02126]
ATP5PB (101153285): ATP synthase F(0) complex subunit B1, mitochondrial [K02127]
ATP5MC1 (101131806): ATP synthase F(0) complex subunit C1, mitochondrial isoform X1 [K02128]
ATP5MC3 (101133231): ATP synthase F(0) complex subunit C3, mitochondrial [K02128]
ATP5MC2 (101125761): ATP synthase F(0) complex subunit C2, mitochondrial [K02128]
ATP5PD (101152743): ATP synthase subunit d, mitochondrial [K02138]
ATP5PO (101145094): ATP synthase subunit O, mitochondrial [K02137]
ATP5PF (101130400): ATP synthase-coupling factor 6, mitochondrial [K02131]
ATP8 (6742678): ATP synthase F0 subunit 8 [K02125]
PSMA6 (101131305): proteasome subunit alpha type-6 isoform X1 [K02730; EC 3.4.25.1]
PSMA2 (101125092): proteasome subunit alpha type-2 [K02726; EC 3.4.25.1]
PSMA4 (101137931): proteasome subunit alpha type-4 isoform X1 [K02728; EC 3.4.25.1]
PSMA8 (101141876): proteasome subunit alpha-type 8 [K02731; EC 3.4.25.1]
PSMA7 (101151568): proteasome subunit alpha type-7 [K02731; EC 3.4.25.1]
PSMA5 (101151849): proteasome subunit alpha type-5 [K02729; EC 3.4.25.1]
109028113: proteasome subunit alpha type-5 [K02729; EC 3.4.25.1]
PSMA1 (101147397): proteasome subunit alpha type-1 isoform X1 [K02725; EC 3.4.25.1]
PSMA3 (101143558): proteasome subunit alpha type-3 [K02727; EC 3.4.25.1]
PSMB6 (101136619): proteasome subunit beta type-6 isoform X1 [K02738; EC 3.4.25.1]
PSMB7 (101151594): proteasome subunit beta type-7 [K02739; EC 3.4.25.1]
PSMB3 (101150208): proteasome subunit beta type-3 [K02735; EC 3.4.25.1]
PSMB2 (101148938): proteasome subunit beta type-2 isoform X1 [K02734; EC 3.4.25.1]
PSMB5 (101128203): proteasome subunit beta type-5 isoform X1 [K02737; EC 3.4.25.1]
PSMB1 (101127135): proteasome subunit beta type-1 [K02732; EC 3.4.25.1]
PSMB4 (101128397): proteasome subunit beta type-4 [K02736; EC 3.4.25.1]
PSMC2 (101139085): 26S proteasome regulatory subunit 7 [K03061]
PSMC1 (101148521): 26S proteasome regulatory subunit 4 [K03062]
PSMC4 (101135054): 26S proteasome regulatory subunit 6B [K03063]
PSMC6 (101153204): 26S proteasome regulatory subunit 10B [K03064]
PSMC3 (101128863): LOW QUALITY PROTEIN: 26S proteasome regulatory subunit 6A [K03065]
PSMC5 (101153929): 26S proteasome regulatory subunit 8 isoform X1 [K03066]
PSMD2 (101152961): 26S proteasome non-ATPase regulatory subunit 2 [K03028]
PSMD1 (101153440): 26S proteasome non-ATPase regulatory subunit 1 [K03032]
PSMD3 (101143222): 26S proteasome non-ATPase regulatory subunit 3 [K03033]
PSMD9 (101152227): 26S proteasome non-ATPase regulatory subunit 9 isoform X1 [K06693]
PSMD12 (101126621): 26S proteasome non-ATPase regulatory subunit 12 [K03035]
PSMD11 (101147218): 26S proteasome non-ATPase regulatory subunit 11 [K03036]
PSMD6 (101151153): 26S proteasome non-ATPase regulatory subunit 6 isoform X1 [K03037]
PSMD7 (101126869): 26S proteasome non-ATPase regulatory subunit 7 [K03038]
PSMD13 (101126459): 26S proteasome non-ATPase regulatory subunit 13 [K03039]
PSMD4 (101154371): 26S proteasome non-ATPase regulatory subunit 4 isoform X2 [K03029]
PSMD14 (101138770): 26S proteasome non-ATPase regulatory subunit 14 [K03030]
PSMD8 (101138477): 26S proteasome non-ATPase regulatory subunit 8 [K03031]
ADRM1 (101153136): proteasomal ubiquitin receptor ADRM1 [K06691]
SEM1 (101152290): 26S proteasome complex subunit SEM1 [K10881]
109026848: 26S proteasome complex subunit SEM1-like [K10881]
C5 (101138867): complement C5 isoform X6 [K03994]
C6 (101148425): complement component C6 isoform X1 [K03995]
C7 (101123977): complement component C7 [K03996]
C8A (101138636): complement component C8 alpha chain [K03997]
C8B (101138999): complement component C8 beta chain isoform X3 [K03998]
C8G (101129591): complement component C8 gamma chain isoform X3 [K03999]
C9 (101131679): complement component C9 [K04000]
C1QB (101124764): complement C1q subcomponent subunit B [K03987]
C1QC (101141927): complement C1q subcomponent subunit C isoform X1 [K03988]
101129102: LOW QUALITY PROTEIN: heat shock 70 kDa protein 6 [K03283]
HSPA1A (101134225): heat shock 70 kDa protein 1 [K03283]
HSPA1L (101135640): heat shock 70 kDa protein 1-like isoform X2 [K03283]
HSPA8 (101128042): heat shock cognate 71 kDa protein [K03283]
101131586: heat shock 70 kDa protein 1 [K03283]
HSPA6 (115932977): heat shock 70 kDa protein 6 [K03283]
NOTCH1 (109024942): neurogenic locus notch homolog protein 1 [K02599]
CAV1 (101125469): caveolin-1 isoform X1 [K06278]
CAV2 (101124237): caveolin-2 isoform X1 [K12958]
CAV3 (101128051): caveolin-3 [K12959]
PIK3CA (101143811): phosphatidylinositol 4,5-bisphosphate 3-kinase catalytic subunit alpha isoform [K00922; EC 2.7.1.153]
PIK3CD (101146434): phosphatidylinositol 4,5-bisphosphate 3-kinase catalytic subunit delta isoform isoform X1 [K00922; EC 2.7.1.153]
PIK3CB (101152123): phosphatidylinositol 4,5-bisphosphate 3-kinase catalytic subunit beta isoform [K00922; EC 2.7.1.153]
PIK3R1 (101130978): phosphatidylinositol 3-kinase regulatory subunit alpha isoform X2 [K02649]
PIK3R2 (101135298): phosphatidylinositol 3-kinase regulatory subunit beta [K02649]
PIK3R3 (101129336): phosphatidylinositol 3-kinase regulatory subunit gamma isoform X1 [K02649]
PRKCD (101133370): protein kinase C delta type [K06068; EC 2.7.11.13]
CYBB (101144859): cytochrome b-245 heavy chain [K21421; EC 1.-.-.-]
CYBA (101141497): cytochrome b-245 light chain [K08009]
NCF4 (101135662): neutrophil cytosol factor 4 isoform X2 [K08012]
NCF1 (101154464): neutrophil cytosol factor 1 [K08011]
NCF2 (101133476): neutrophil cytosol factor 2 [K08010]
RAC1 (101135430): ras-related C3 botulinum toxin substrate 1 [K04392]
RAC2 (101141534): ras-related C3 botulinum toxin substrate 2 isoform X1 [K07860]
MAPK12 (101134492): mitogen-activated protein kinase 12 isoform X1 [K04441; EC 2.7.11.24]
MAPK11 (101134843): mitogen-activated protein kinase 11 [K04441; EC 2.7.11.24]
MAPK13 (101148438): mitogen-activated protein kinase 13 isoform X3 [K04441; EC 2.7.11.24]
MAPK14 (101152640): mitogen-activated protein kinase 14 isoform X1 [K04441; EC 2.7.11.24]
MAPK9 (101152026): mitogen-activated protein kinase 9 isoform X1 [K04440; EC 2.7.11.24]
MAPK8 (101124033): mitogen-activated protein kinase 8 isoform X2 [K04440; EC 2.7.11.24]
MAPK10 (101133141): mitogen-activated protein kinase 10 isoform X1 [K04440; EC 2.7.11.24]
MAPK1 (101140164): mitogen-activated protein kinase 1 [K04371; EC 2.7.11.24]
MAPK3 (101135988): LOW QUALITY PROTEIN: mitogen-activated protein kinase 3 [K04371; EC 2.7.11.24]
CREB1 (101144410): cyclic AMP-responsive element-binding protein 1 isoform X4 [K05870]
ATF2 (101135003): cyclic AMP-dependent transcription factor ATF-2 isoform X1 [K04450]
CREB3L2 (101128609): cyclic AMP-responsive element-binding protein 3-like protein 2 isoform X1 [K09048]
CREB3 (101144135): cyclic AMP-responsive element-binding protein 3 [K09048]
CREB3L1 (101144628): cyclic AMP-responsive element-binding protein 3-like protein 1 [K09048]
CREB3L4 (101152081): cyclic AMP-responsive element-binding protein 3-like protein 4 isoform X1 [K09048]
CREB5 (101153965): cyclic AMP-responsive element-binding protein 5 isoform X1 [K09047]
ATF6B (101146740): cyclic AMP-dependent transcription factor ATF-6 beta isoform X2 [K09049]
EGR1 (101153225): early growth response protein 1 [K09203]
CCL5 (101125807): C-C motif chemokine 5 isoform X1 [K12499]
IL1A (101129849): interleukin-1 alpha [K04383]
IL1B (101130571): interleukin-1 beta [K04519]
IL6 (101151687): interleukin-6 isoform X1 [K05405]
GSK3B (101125534): glycogen synthase kinase-3 beta isoform X1 [K03083; EC 2.7.11.26]
CSNK2A2 (101123844): casein kinase II subunit alpha' [K03097; EC 2.7.11.1]
CSNK2A1 (101148559): casein kinase II subunit alpha [K03097; EC 2.7.11.1]
CSNK2B (101125572): casein kinase II subunit beta isoform X2 [K03115]
KIF5A (101145639): kinesin heavy chain [K10396; EC 5.6.1.3]
KIF5B (101136770): kinesin-1 heavy chain [K10396; EC 5.6.1.3]
KIF5C (101130460): kinesin heavy chain [K10396; EC 5.6.1.3]
KLC2 (101142449): kinesin light chain 2 isoform X3 [K10407]
KLC3 (101136859): kinesin light chain 3 isoform X1 [K10407]
KLC4 (101146998): kinesin light chain 4 isoform X2 [K10407]
KLC1 (101145175): kinesin light chain 1 isoform X30 [K10407]
TUBA8 (101145095): tubulin alpha-8 chain isoform X1 [K07374]
TUBAL3 (101149435): tubulin alpha chain-like 3 isoform X1 [K07374]
101148972: tubulin alpha-1B chain [K07374]
101150168: tubulin alpha-1A chain [K07374]
101136583: tubulin alpha-3 chain [K07374]
TUBA4A (101148853): tubulin alpha-4A chain [K07374]
101128742: LOW QUALITY PROTEIN: tubulin alpha-1A chain [K07374]
115933728: tubulin alpha-3 chain-like [K07374]
TUBA1C (101129375): tubulin alpha-1C chain [K07374]
TUBA3E (101135000): tubulin alpha-3E chain [K07374]
109025051: tubulin beta-8 chain isoform X1 [K07375]
TUBB1 (101135202): tubulin beta-1 chain isoform X2 [K07375]
101125081: tubulin beta-2B chain [K07375]
TUBB (101129890): tubulin beta chain [K07375]
TUBB6 (101134220): tubulin beta-6 chain isoform X1 [K07375]
TUBB2A (109025561): tubulin beta-2A chain [K07375]
TUBB8 (101125238): tubulin beta-8 chain isoform X5 [K07375]
TUBB4B (101142053): tubulin beta-4B chain [K07375]
TUBB4A (101137576): tubulin beta-4A chain [K07375]
101153430: tubulin beta-8 chain-like isoform X5 [K07375]
101131674: LOW QUALITY PROTEIN: melanocyte-stimulating hormone receptor [K07375]
115935411: tubulin beta-8 chain isoform X1 [K07375]
115935017: tubulin beta-1 chain-like [K07375]

## Compounds on the reference map, across all species
Hydrogen peroxide; Calcium cation; 3',5'-Cyclic AMP; Superoxide; Corticosterone

This pathway is Prion disease - Gorilla gorilla gorilla (western lowland gorilla).
KEGG pathway ggo05020
Class: Human Diseases > Neurodegenerative disease

Prion diseases, also termed transmissible spongiform encephalopathies (TSEs), are a group of fatal neurodegenerative diseases that affect humans and a number of other animal species. The etiology of these diseases is thought to be associated with the conversion of a normal protein, PrPC, into an infectious, pathogenic form, PrPSc. The conversion is induced by prion infections (for example, variant Creutzfeldt-Jakob disease (vCJD), iatrogenic CJD, Kuru), mutations (familial CJD, Gerstmann-Straussler-Scheinker syndrome, fatal familial insomnia (FFI)) or unknown factors (sporadic CJD (sCJD)), and is thought to occur after PrPC has reached the plasma membrane or is re-internalized for degradation. The PrPSc form shows greater protease resistance than PrPC and accumulates in affected individuals, often in the form of extracellular plaques. Pathways that may lead to neuronal death comprise oxidative stress, regulated activation of complement, ubiquitin-proteasome and endosomal-lysosomal systems, synaptic alterations and dendritic atrophy, corticosteroid response, and endoplasmic reticulum stress. In addition, the conformational transition could lead to the lost of a beneficial activity of the natively folded protein, PrPC.

## Related pathways
Oxidative phosphorylation; Proteasome; Calcium signaling pathway; Autophagy - animal; Protein processing in endoplasmic reticulum; Lysosome; Endocytosis; Apoptosis; Notch signaling pathway; Complement and coagulation cascades; TNF signaling pathway
